Organism: Catharanthus roseus
Source: CroseusCyc enzyme list, placed on PMN pathways by enzyme name (computationally predicted pathway/genome database)

Reaction steps:
1. a 7,8-dihydrofolate + NADPH + H+ => a tetrahydrofolate + NADP+ (EC 1.5.1.3)
   enzyme: dihydrofolate reductase, encoded by CRO_139266
   follows step 3
2. L-serine + a tetrahydrofolate <=> glycine + a 5,10-methylenetetrahydrofolate + H2O (EC 2.1.2.1)
   enzyme: 5,10-methylenetetrahydrofolate:glycine hydroxymethyltransferase, encoded by CRO_124005, CRO_121520, CRO_128834, CRO_113102, CRO_129876
3. a 5,10-methylenetetrahydrofolate + dUMP => dTMP + a 7,8-dihydrofolate (EC 2.1.1.45)
   enzyme: thymidylate synthase, encoded by CRO_139266

Genes (6): CRO_139266, CRO_124005, CRO_121520, CRO_128834, CRO_113102, CRO_129876

This is the pathway dTMP de novo biosynthesis (mitochondrial)

Identifier: PWY66-385
Pathway class: Nucleoside and Nucleotide Biosynthesis
Evidence in the reference record: computational
